vitamin E biosynthesis (tocotrienols)

Organism: Dianthus caryophyllus
Source: CarnationCyc enzyme list, placed on PMN pathways by enzyme name (computationally predicted pathway/genome database)

Reaction steps:
1. geranylgeranyl diphosphate + homogentisate + H+ => diphosphate + 2-methyl-6-geranylgeranyl-1,4-benzoquinol + CO2 (EC 2.5.1.116; RXN-14929)
   no enzyme is linked to this step in the database
2. 2-methyl-6-geranylgeranyl-1,4-benzoquinol => δ-tocotrienol (EC 5.5.1.24; RXN-14921)
   enzyme: delta-tocotrienol cyclase, encoded by DCA60161, DCA26085
3. S-adenosyl-L-methionine + δ-tocotrienol => S-adenosyl-L-homocysteine + β-tocotrienol + H+ (EC 2.1.1.95; RXN-14919)
   enzyme: delta-tocotrienol methyltransferase, encoded by DCA4428, DCA4429, DCA11755
4. S-adenosyl-L-methionine + 2-methyl-6-geranylgeranyl-1,4-benzoquinol => S-adenosyl-L-homocysteine + 2,3-dimethyl-6-geranylgeranyl-1,4-benzoquinol + H+ (EC 2.1.1.295; RXN-14917)
   enzyme: 2-methyl-6-geranylgeranyl-1,4-benzoquinol methyltransferase, encoded by DCA3118
   follows step 1
5. 2,3-dimethyl-6-geranylgeranyl-1,4-benzoquinol => γ-tocotrienol (EC 5.5.1.24; RXN-14922)
   enzyme: gamma-tocotrienol cyclase, encoded by DCA60161, DCA26085
6. S-adenosyl-L-methionine + γ-tocotrienol => S-adenosyl-L-homocysteine + α-tocotrienol + H+ (EC 2.1.1.95; RXN-14918)
   enzyme: gamma-tocotrienol methyltransferase, encoded by DCA4428, DCA4429, DCA11755

Genes (6): DCA60161, DCA26085, DCA4428, DCA4429, DCA11755, DCA3118

Identifier: PWY-7436
Synonyms: tocotrienol biosynthesis
Pathway class: Quinol and Quinone Biosynthesis; Vitamin Biosynthesis
Linked pathways: geranylgeranyl diphosphate -> geranylgeranyl diphosphate biosynthesis; homogentisate -> L-phenylalanine biosynthesis III (cytosolic, plants) -> 4-hydroxyphenylpyruvate biosynthesis
Evidence in the reference record: experimental
References: PMID 8827691, 23733887, 12897790, 8464850, 21223386, 22763462, 18810749, 17110122, 526275

Summary (from the reference record of this pathway):
The term vitamin E (tocochromenols) is a collective term for the eight forms of tocotrienols and tocopherols, each existing as α, β, γ, and δ species. Structurally tocotrienols and tocopherols differ only in the degree of unsaturation of their side-chain. The tocotrienol chain comprises three trans-double bonds, whereas the tocopherol chain is fully saturated. In addition, the α, β, γ, and δ species of both compound groups vary in the methylation pattern of the chromanol ring [PMID 12897790]. The tocotrienols are mostly found in monocots and a few dicots [PMID 17110122] whereas tocopherols are wider spread in the plant kingdom and dominate in the dicots [PMID 8827691]. Tocotrienols are known as potent antioxidant and because of that have been appreciated for their nutritive value in human food and animal fodder [PMID 8464850]. Moreover, health-promoting assets of tocotrienols such as anticancer properties [PMID 22095072] made this compound group commercially interesting as nutraceuticals. The biosynthetic pathway of tocotrienols (this pathway) only differs in one step from the biosynthesis of tocopherols (see vitamin E biosynthesis (tocopherols)). The first committed step of the pathway catalyzed by the homogentisate geranylgeranyl transferase (HGGT) is characterized by the high acceptance of geranylgeranyl diphosphate over the similar phytyl diphosphate which leads the way into tocopherol biosynthesis [PMID 12897790, 21223386]. All other enzymes after this step, i.e. tocopherol cyclases [PMID 18810749, 23733887] and tocopherol methyltransferases [PMID 22763462] can work with either one of the precursors and produce either tocotrienols, tocopherols or a mixture of both. This could also be demonstrated by introducing barley HGGT to species which do not produce tocotrienols, e.g. Arabidopsis, corn and tobacco. As a result of the transformation the transgenic plants produced predominantly tocotrienols and enhanced the overall production of vitamin E in those species [PMID 12897790, 21223386, 18810749, 526275].
